Organism: Hyperthermus butylicus DSM 5456, genome GCF_000015145.1 (Crenarchaeota); 1 of 9 orthologous groups of one pathway present.

- LpxA, Acyl-[acyl carrier protein]--UDP-N-acetylglucosamine O-acyltransferase (COG1043; EC 2.3.1.129): HBUT_RS10075 (WP_011822556.1, 239 aa)
  a (3R)-hydroxyacyl-[ACP] + UDP-N-acetyl-alpha-D-glucosamine = a UDP-3-O-[(3R)-3-hydroxyacyl]-N-acetyl-alpha-D-glucosamine + holo-[ACP]
Not found in this genome: LpxC (COG0774), LpxD (COG1044), LpxB (COG0763), LpxK (COG1663), KdsA (COG2877), KdsB (COG1212), KdtA (COG1519), LpxP (COG1560)

Pathway or system: Lipid A biosynthesis.
